Prephenate biosynthesis in Paenibacillus algorifonticola

Class: Metabolic intermediate biosynthesis. Proteins placed by automatic annotation (unreviewed entries).

Sub-pathway: prephenate from chorismate
Step 1 of 1: chorismate mutase (EC 5.4.99.5). Genes: SAMN04487969_10954 (A0A1I2EG14)
  chorismate = prephenate [RHEA:13897]
